One subsystem of EMBL GEMs Paraburkholderia sprentiae WSM5005, a genome-scale metabolic model of Paraburkholderia sprentiae WSM5005: 3 reactions and 2 genes.
The model file names no subsystems; reactions are grouped by the subsystem or pathway that their identifiers have in BiGG, VMH, KEGG or MetaCyc, so a group may be only a fragment of its pathway.

1. DCMP deaminase, EC 3.5.4.12
   DCMP + H+ + H2O <=> DUMP + Ammonium  (cytosol)

2. DCTP deaminase, EC 3.5.4.13
   CTP + H+ + H2O => Ammonium + UTP  (cytosol)
   Genes: WP_027196995.1

3. Nucleoside-triphosphatase (UTP), EC 3.6.1.5
   H2O + UTP => H+ + Phosphate + UDP  (cytosol)
   Genes: WP_034476778.1

Subsystem: Pyrimidine metabolism